CDP-diacylglycerol biosynthesis in Gymnopilus dilepis

Class: Phospholipid metabolism. Proteins placed by automatic annotation (unreviewed entries).

Sub-pathway: CDP-diacylglycerol from sn-glycerol 3-phosphate
Step 3 of 3: phosphatidate cytidylyltransferase (EC 2.7.7.41). Genes: CVT26_011626 (A0A409VXV6)
  a 1,2-diacyl-sn-glycero-3-phosphate + CTP + H(+) = a CDP-1,2-diacyl-sn-glycerol + diphosphate [RHEA:16229]

Not placed at a step:
Other members. Genes: CVT26_000035 (A0A409VGP8)
